Propanoate degradation in Sinosporangium album

Class: Organic acid metabolism. Proteins placed by automatic annotation (unreviewed entries).

Member: aconitate hydratase (EC 4.2.1.3). Genes: SAMN05421505_11455 (A0A1G8BIS1)
  citrate = D-threo-isocitrate [RHEA:10336]
Member: 3-isopropylmalate dehydratase (EC 4.2.1.33). Genes: leuC (SAMN05421505_11352, A0A1G8AYQ0)
  (2R,3S)-3-isopropylmalate = (2S)-2-isopropylmalate [RHEA:32287]
